Aflatoxin biosynthesis in Cycloclasticus sp. (strain P1)
Subsystem of Path2Models BMID000000142644, a genome-scale metabolic model of Cycloclasticus sp. (strain P1). It holds 1 reaction and 4 genes.
The model assigns no subsystems; reactions are grouped by the KEGG pathway of their KEGG reaction, so a group may be only a fragment of its pathway. Arrows are two-way because the pipeline did not curate directions.

- H(+) + malonyl-CoA(5-) + ADP + phosphate <=> acetyl-CoA(4-) + ATP + bicarbonate in the intracellular. Acetyl-CoA:carbon-dioxide ligase (ADP-forming) (EC 6.4.1.2), encoded by Q91_1026 or Q91_1084 or Q91_1853 or Q91_1854. KEGG R00742.

Genes: Q91_1026, Q91_1084, Q91_1853, Q91_1854